Xam_rpfCGH_CSM_DEGs_workspace (davidoctaviobotero/Xpm_metabolic_model): Valine, leucine and isoleucine biosynthesis
Organism: Xanthomonas phaseoli pv. manihotis str. CIO151
6 reactions and 5 genes.
The model file names no subsystems; reactions are grouped by the subsystem or pathway that their identifiers have in BiGG, VMH, KEGG or MetaCyc, so a group may be only a fragment of its pathway.

1. Acetolactate synthase, 2-Aceto-2-hydroxybutanoate forming, EC 2.2.1.6
   (S)-2-Aceto-2-hydroxybutanoate + Thiamine diphosphate <=> 2-Oxobutanoate + 2-(alpha-Hydroxyethyl)thiamine diphosphate  (cytosol)
   Genes: (1185660.4.peg.3281 and unknown gene) or 1185660.4.peg.3282

2. Ketol-acid reductoisomerase, EC 1.1.1.86, 5.4.99.3
   (S)-2-Aceto-2-hydroxybutanoate <=> (R)-3-Hydroxy-3-methyl-2-oxopentanoate  (cytosol)
   Genes: 1185660.4.peg.3280 or 1185660.4.peg.3280

3. Ketol-acid reductoisomerase, (R)-2,3-Dihydroxy-3-methylpentanoate forming, EC 1.1.1.86
   H+ + NADPH + (R)-3-Hydroxy-3-methyl-2-oxopentanoate <=> NADP+ + (R)-2,3-Dihydroxy-3-methylpentanoate  (cytosol)
   Genes: 1185660.4.peg.3280 or 1185660.4.peg.3280

4. Ketol-acid reductoisomerase, (R)-2,3-Dihydroxy-3-methylbutanoate forming, EC 1.1.1.86
   NADP+ + (R)-2,3-Dihydroxy-3-methylbutanoate <=> H+ + NADPH + 3-Hydroxy-3-methyl-2-oxobutanoic acid  (cytosol)
   Genes: 1185660.4.peg.3280 or 1185660.4.peg.3280

5. Ketol-acid reductoisomerase,  3-Hydroxy-3-methyl-2-oxobutanoic acid forming, EC 1.1.1.86, 5.4.99.3
   (S)-2-Acetolactate <=> 3-Hydroxy-3-methyl-2-oxobutanoic acid  (cytosol)
   Genes: 1185660.4.peg.3280

6. Threonine ammonia-lyase, EC 4.3.1.19
   L-Threonine => 2-Oxobutanoate + Ammonium  (cytosol)
   Genes: 1185660.4.peg.1107 or 1185660.4.peg.3283